A KEGG organism pathway
Organism: Trichosurus vulpecula (common brushtail) (Eukaryotes > Animals > Mammals > other Metatheria)
The steps and any description are KEGG's general ones. This genome's genes are matched to them by orthology.

Genes
  DNTT (118830323): DNA nucleotidylexotransferase [K00977; EC 2.7.7.31]
  POLL (118829149): DNA polymerase lambda [K03512; EC 2.7.7.7, 4.2.99.-]
  POLM (118841687): DNA polymerase mu [K03513; EC 2.7.7.7]
  FEN1 (118853792): flap endonuclease-1 [K04799; EC 3.1.-.-]
  PRKDC (118830241): DNA-dependent protein kinase catalytic subunit [K06642; EC 2.7.11.1]
  LIG4 (118845505): DNA ligase 4 [K10777; EC 6.5.1.1]
  MRE11 (118836000): double-strand break repair protein MRE11 [K10865]
  118843270: DNA repair protein RAD50 [K10866; EC 3.6.-.-]
  XRCC6 (118852022): ATP-dependent DNA helicase 2 subunit 1 [K10884]
  XRCC5 (118848169): ATP-dependent DNA helicase 2 subunit 2 [K10885]
  XRCC4 (118855898): DNA-repair protein XRCC4 [K10886]
  DCLRE1C (118851799): DNA cross-link repair 1C protein [K10887; EC 3.1.-.-]
  NHEJ1 (118849105): non-homologous end-joining factor 1 [K10980]

This pathway is Non-homologous end-joining - Trichosurus vulpecula (common brushtail).
KEGG pathway tvp03450
Class: Genetic Information Processing > Replication and repair

Nonhomologous end joining (NHEJ) eliminates DNA double-strand breaks (DSBs) by direct ligation. NHEJ involves binding of the KU heterodimer to double-stranded DNA ends, recruitment of DNA-PKcs (MRX complex in yeast), processing of ends, and recruitment of the DNA ligase IV (LIG4)-XRCC4 complex, which brings about ligation. A recent study shows that bacteria accomplish NHEJ using just two proteins (Ku and DNA ligase), whereas eukaryotes require many factors. NHEJ repairs DSBs at all stages of the cell cycle, bringing about the ligation of two DNA DSBs without the need for sequence homology, and so is error-prone.
